# Protein biosynthesis > organelle machinery > mitochondrial ribosome > small ribosomal subunit proteome > component mtRPS2

Organism: Zostera marina
Source: MapMan bin assignment (PLAZA 5.0)

Genes assigned to this bin (1):
- Zosma02g16640

Identifier: 17.7.1.2.1
Parent bin: Protein biosynthesis > organelle machinery > mitochondrial ribosome > small ribosomal subunit proteome
